Pathway: Biotin metabolism - Halomonas kashgarensis
KEGG pathway hka00780
Organism: Halomonas kashgarensis (Prokaryotes > Bacteria > other Gammaproteobacteria > Halomonas)
Genes are placed on KEGG's reference pathway by orthology. The organism may not use every step.
Only part of this genome's gene assignments is listed here.
Class: Metabolism > Metabolism of cofactors and vitamins

Biotin (vitamin H or vitamin B7) is the essential cofactor of biotin-dependent carboxylases, such as pyruvate carboxylase and acetyl-CoA carboxylase. Mammals cannot synthesize biotin, while in bacteria, fungi, and plants it is synthesized from pimelate thioester through different pathways. In E. coli and many organisms, pimelate thioester is derived from malonyl-ACP. The pathway starts with the methylation to malonyl-ACP methyl ester, followed by the fatty acid chain elongation cycle to form pimeloyl-ACP methyl ester, which is then demethylated to form pimeloyl-ACP. Pimeloyl-ACP is converted to biotin through the final four steps in the biotin bicyclic ring assembly, which are conserved among biotin-producing organisms. In B. subtilis, biotin is derived from pimeloyl-ACP formed by oxidative cleavage of long-chain acyl-ACPs. Some bacteria synthesize biotin from pimeloyl-CoA derived from pimelate. Biotin is covalently attached to biotin-dependent carboxylase by biotin protein ligase, also known as holocarboxylase synthase in mammals, to form an active holocarboxylase. After degradation of the biotinylated carboxylase into biocytin, it is further degraded by biotinidase to release free biotin, which is recycled in holocarboxylase synthesis. Biotin is catabolized by beta-oxidation of the valeric acid side chain or oxidation of sulfur in the heterocyclic ring.

## Reactions
* Malonyl-[acp] methyl ester => 3-Ketoglutaryl-[acp] methyl ester. Malonyl-[acp] methyl ester + Malonyl-[acyl-carrier protein] <=> 3-Ketoglutaryl-[acp] methyl ester + CO2 + Acyl-carrier protein (R10115, EC 2.3.1.179, 2.3.1.41). Catalysed by 3-oxoacyl-[acyl-carrier-protein] synthase I: fabB (R5M92_14605); 3-oxoacyl-[acyl-carrier-protein] synthase II: fabF (R5M92_06600).
* Glutaryl-[acp] methyl ester => 3-Ketopimeloyl-[acp] methyl ester. Glutaryl-[acp] methyl ester + Malonyl-[acyl-carrier protein] <=> 3-Ketopimeloyl-[acp] methyl ester + CO2 + Acyl-carrier protein (R10119, EC 2.3.1.179, 2.3.1.41). Catalysed by 3-oxoacyl-[acyl-carrier-protein] synthase I: fabB; 3-oxoacyl-[acyl-carrier-protein] synthase II: fabF.
* Dethiobiotin => Biotin. Dethiobiotin + Sulfur donor + 2 S-Adenosyl-L-methionine + 2 e- + 2 H+ <=> Biotin + 2 L-Methionine + 2 5'-Deoxyadenosine (R01078, EC 2.8.1.6). Catalysed by biotin synthase: bioB (R5M92_09690).
